Target: A6K8V8
Organism: Rattus norvegicus (translated from human by orthology)
Identifier: A6K8V8

Regulation collected from pathway and interaction resources:
- A0A096MKC2 inhibits A6K8V8 [HINT, HPRD, Wang; PMID 10702419, 18421166]
- A6JX77 inhibits A6K8V8 [HINT, HPRD, Wang; PMID 10702419, 18421166]
- Serpine1 inhibits A6K8V8 [HPRD, SPIKE, Wang; PMID 7521069, 16713569]
- Slpi inhibits A6K8V8 [HINT, HPRD, Wang; PMID 10702419, 18421166]
- Slpi-ps1 inhibits A6K8V8 [HINT, HPRD, Wang; PMID 10702419, 18421166]
- Gfi1 inhibits A6K8V8 [InnateDB, Wang; PMID 19506020]
- Runx1 activates A6K8V8 [SPIKE; PMID 15676205]
- Spi1 activates A6K8V8 [SPIKE, Wang; PMID 9689920]
- Thbs1 inhibits A6K8V8 [HPRD, Wang; PMID 8463250]
- Signalling regulators without a cited paper, each activates A6K8V8: A0A8I5ZY95, Cebpb, Cebpd, Defb4, Defb5, Mapk1, Pf4 [Wang]
- A0A8I5ZY95 induces transcription of A6K8V8 [ExTRI, GEREDB, GOA, NTNU.Curated, RegNetwork, TRED, TRRUST, DoRothEA confidence A; PMID 10233885, 14732495, 16247445, 8756629, 9192779]
- Spi1 induces transcription of A6K8V8 [DoRothEA-A, ExTRI, GEREDB, HOCOMOCO, NTNU.Curated, PAZAR, RegNetwork, TRED, TRRUST, DoRothEA confidence A; PMID 14732495, 16247445, 8756629, 9192779, 9689920]
- Gfi1 induces transcription of A6K8V8 [ExTRI, TRRUST, DoRothEA confidence D; PMID 12778173, 16888099, 18328744, 19506020]
- Lef1 induces transcription of A6K8V8 [ExTRI, GEREDB, NTNU.Curated, RegNetwork, SIGNOR, TRED, TRRUST, DoRothEA confidence A; PMID 14594802, 17360796, 19620402]
- Runx1 induces transcription of A6K8V8 [ExTRI, SIGNOR, TRRUST, DoRothEA confidence D; PMID 14594802, 16247445, 9710117]
- Runx2 induces transcription of A6K8V8 [SIGNOR, TRRUST, DoRothEA confidence D; PMID 14594802]
- Runx3 induces transcription of A6K8V8 [SIGNOR; PMID 14594802]
- Transcription factors without a cited paper, each induces transcription of A6K8V8: A6JL60, Ets1 [TFactS]
- Binding partners, no direction known: A6I3C7 [HPRD, InnateDB; PMID 11389039]; A6K8V8 [HINT, HPRD; PMID 12190311, 21549129, 26083237, 30084397, 31484779, 32176480, 36736422]; Eln [HPRD, InnateDB; PMID 10471600, 10544250]; Serpina1 [HINT, HPRD, SPIKE; PMID 10867014, 15131125, 16321984, 17145710]; Serpinf2 [BioGRID, HINT, HPRD; PMID 6980881, 2437112]